One subsystem of EMBL GEMs Sphingomonas hengshuiensis WHSC 8, a genome-scale metabolic model of Sphingomonas hengshuiensis WHSC 8: 12 reactions and 9 genes.
The model file names no subsystems; reactions are grouped by the subsystem or pathway that their identifiers have in BiGG, VMH, KEGG or MetaCyc, so a group may be only a fragment of its pathway.

reaction | equation | compartment | EC | gene rule | PMID
Glycolaldehyde dehydrogenase | Glycolaldehyde + H2O + Nicotinamide adenine dinucleotide → Glycolate + 2 H+ + Nicotinamide adenine dinucleotide - reduced | cytosol | 1.2.1.21 | WP_044330937.1 or WP_044335936.1 | -
2-amino-4-hydroxy-6-hydroxymethyldihydropteridine diphosphokinase | ATP + 2 Amino 4 hydroxy 6 hydroxymethyl 7 8 dihydropteridine → AMP + H+ + 2 Amino 4 hydroxy 6 hydroxymethyl 7 8 dihydropteridine diphosphate | cytosol | - | WP_052508143.1 | -
Dihydropteroate synthase | 4-Aminobenzoate + 2 Amino 4 hydroxy 6 hydroxymethyl 7 8 dihydropteridine diphosphate → Dihydropteroate + Diphosphate | cytosol | 2.5.1.15 | WP_044330132.1 or WP_052508143.1 | -
Methylenetetrahydrofolate dehydrogenase (NADP) | 5,10-Methylenetetrahydrofolate + Nicotinamide adenine dinucleotide phosphate ⇌ 5,10-Methenyltetrahydrofolate + Nicotinamide adenine dinucleotide phosphate - reduced | cytosol | 1.5.1.5 | WP_044333023.1 or WP_044333760.1 | -
Methenyltetrahydrofolate cyclohydrolase | H2O + 5,10-Methenyltetrahydrofolate ⇌ 10-Formyltetrahydrofolate + H+ | cytosol | 3.5.4.9 | WP_044333023.1 or WP_044333760.1 | -
Formyltetrahydrofolate deformylase | 10-Formyltetrahydrofolate + H2O → Formate + H+ + 5,6,7,8-Tetrahydrofolate | cytosol | 3.5.1.10 | WP_044335600.1 | -
Tetrahydrofolate aminomethyltransferase | H2O + 5,10-Methenyltetrahydrofolate → 5-Formyltetrahydrofolate + H+ | cytosol | 2.1.2.10 | - | -
5-Formyltetrahydrofolate | 5-Formyltetrahydrofolate + L-Glutamate + H+ → 5,6,7,8-Tetrahydrofolate + N-Formyl-L-glutamate | cytosol | 2.1.2.5 | - | -
5,10-methylenetetrahydrofolate reductase (NADH) | 2 H+ + 5,10-Methylenetetrahydrofolate + Nicotinamide adenine dinucleotide - reduced → 5-Methyltetrahydrofolate + Nicotinamide adenine dinucleotide | cytosol | 1.5.1.20 | WP_044336905.1 | -
5,10-methylenetetrahydrofolate reductase (NADH) | H+ + 5,10-Methylenetetrahydrofolate + Nicotinamide adenine dinucleotide - reduced → 5-Methyltetrahydrofolate + Nicotinamide adenine dinucleotide | cytosol | 1.5.1.20 | WP_044336905.1 | -
Dihydrofolate reductase | 7,8-Dihydrofolate + Nicotinamide adenine dinucleotide phosphate ⇌ Nicotinamide adenine dinucleotide phosphate - reduced + Folate | cytosol | - | - | -
Folate reductase | Nicotinamide adenine dinucleotide phosphate - reduced + Folate → 7,8-Dihydrofolate + Nicotinamide adenine dinucleotide phosphate | cytosol | 1.5.1.3 | WP_044334032.1 | -

Subsystem: Folate Metabolism